Fatty acid biosynthesis in Brevibacterium casei S18

Class: Lipid metabolism. Proteins placed by automatic annotation (unreviewed entries).

Member: beta-ketoacyl-[acyl-carrier-protein] synthase III (EC 2.3.1.180). Genes: fabH (C272_02855, K9AQB8)
  malonyl-[ACP] + acetyl-CoA + H(+) = 3-oxobutanoyl-[ACP] + CO2 + CoA [RHEA:12080]
Member: beta-ketoacyl-[acyl-carrier-protein] synthase I (EC 2.3.1.41); beta-ketoacyl-[acyl-carrier-protein] synthase II (EC 2.3.1.179). Genes: C272_02845 (K9AU86)
  a fatty acyl-[ACP] + malonyl-[ACP] + H(+) = a 3-oxoacyl-[ACP] + holo-[ACP] + CO2 [RHEA:22836]
  (9Z)-hexadecenoyl-[ACP] + malonyl-[ACP] + H(+) = 3-oxo-(11Z)-octadecenoyl-[ACP] + holo-[ACP] + CO2 [RHEA:55040]
Other members. Genes: acpP (C272_02850, K9B475)
